Carbapenem biosynthesis - Hymenobacter aerilatus
KEGG pathway haei00332
Organism: Hymenobacter aerilatus (Prokaryotes > Bacteria > Bacteroidota > Hymenobacter)
Genes are placed on KEGG's reference pathway by orthology. The organism may not use every step.
Class: Metabolism > Biosynthesis of other secondary metabolites

## Reactions
- L-Glutamate => L-Glutamyl 5-phosphate. ATP + L-Glutamate <=> ADP + L-Glutamyl 5-phosphate (R00239, EC 2.7.2.11). Catalysed by glutamate 5-kinase: proB (MUN82_13960).
- L-Glutamyl 5-phosphate => L-Glutamate 5-semialdehyde. L-Glutamate 5-semialdehyde + Orthophosphate + NADP+ <=> L-Glutamyl 5-phosphate + NADPH + H+ (R03313, EC 1.2.1.41). Catalysed by glutamate-5-semialdehyde dehydrogenase: MUN82_13970.
